One subsystem of EMBL GEMs Geobacter lovleyi SZ, a genome-scale metabolic model of Geobacter lovleyi SZ: 26 reactions and 8 genes.
The model file names no subsystems; reactions are grouped by the subsystem or pathway that their identifiers have in BiGG, VMH, KEGG or MetaCyc, so a group may be only a fragment of its pathway.

1. Acetaldehyde reversible transport
   Acetaldehyde [extracellular space] <=> Acetaldehyde [cytosol]
   Genes: none (spontaneous)

2. N-acetylneuraminate proton symport
   N-Acetylneuraminate [extracellular space] + H+ [extracellular space] => N-Acetylneuraminate [cytosol] + H+ [cytosol]
   Genes: WP_012471267.1

3. Adenine transport in via proton symport
   Adenine [extracellular space] + H+ [extracellular space] => Adenine [cytosol] + H+ [cytosol]
   Genes: WP_012470689.1

4. L-asparate transport via proton symport (3 H)
   L-Aspartate [extracellular space] + 3 H+ [extracellular space] => L-Aspartate [cytosol] + 3 H+ [cytosol]
   Genes: WP_012471559.1

5. Benzoate transport (diffusion)
   Benzoate [extracellular space] <=> Benzoate [cytosol]
   Genes: none (spontaneous)

6. CO2 transporter via diffusion
   CO2 [extracellular space] <=> CO2 [cytosol]
   Genes: none (spontaneous)

7. Deoxyadenosine transport in via proton symport
   Deoxyadenosine [extracellular space] + H+ [extracellular space] => Deoxyadenosine [cytosol] + H+ [cytosol]
   Genes: WP_012470432.1

8. Deoxycytidine transport in via proton symport
   Deoxycytidine [extracellular space] + H+ [extracellular space] => Deoxycytidine [cytosol] + H+ [cytosol]
   Genes: WP_012470432.1

9. Deoxyuridine transport in via proton symport
   Deoxyuridine [extracellular space] + H+ [extracellular space] => Deoxyuridine [cytosol] + H+ [cytosol]
   Genes: WP_012470432.1

10. Fumarate transport via proton symport (3 H)
   Fumarate [extracellular space] + 3 H+ [extracellular space] => Fumarate [cytosol] + 3 H+ [cytosol]
   Genes: WP_012471559.1

11. Glyceraldehyde facilitated diffusion
   D-Glyceraldehyde [extracellular space] <=> D-Glyceraldehyde [cytosol]
   Genes: WP_012468972.1

12. Glycerol transport via channel
   Glycerol [cytosol] <=> Glycerol [extracellular space]
   Genes: WP_012468972.1

13. Guanine reversible transport via proton symport
   Guanine [extracellular space] + H+ [extracellular space] => Guanine [cytosol] + H+ [cytosol]
   Genes: WP_012470689.1

14. H2O transport via diffusion
   H2O [extracellular space] <=> H2O [cytosol]
   Genes: none (spontaneous)

15. H2St
   Hydrogen sulfide [extracellular space] <=> Hydrogen sulfide [cytosol]
   Genes: none (spontaneous)

16. Potassium reversible transport  via proton symport
   H+ [extracellular space] + Potassium [extracellular space] => H+ [cytosol] + Potassium [cytosol]
   Genes: WP_012469865.1

17. L lactate reversible transport via proton symport
   H+ [extracellular space] + L-Lactate [extracellular space] <=> H+ [cytosol] + L-Lactate [cytosol]

18. Malate transport via proton symport (3 H)
   3 H+ [extracellular space] + L-Malate [extracellular space] => 3 H+ [cytosol] + L-Malate [cytosol]
   Genes: WP_012471559.1

19. Ammonia reversible transport
   Ammonium [extracellular space] <=> Ammonium [cytosol]
   Genes: none (spontaneous)

20. O2 transport  diffusion
   O2 [extracellular space] <=> O2 [cytosol]
   Genes: none (spontaneous)

21. Spermidine transport out via proton antiport
   Spermidine [cytosol] + H+ [extracellular space] => H+ [cytosol] + Spermidine [extracellular space]
   Genes: WP_012468957.1

22. Succintate transport via proton symport (3 H)
   3 H+ [extracellular space] + Succinate [extracellular space] => 3 H+ [cytosol] + Succinate [cytosol]
   Genes: WP_012471559.1

23. Uracil transport via facilated diffusion
   Uracil [extracellular space] <=> Uracil [cytosol]
   Genes: WP_012469150.1

24. Urea transport via facilitate diffusion
   Urea [extracellular space] <=> Urea [cytosol]
   Genes: WP_012468972.1

25. Uridine transport in via proton symport
   H+ [extracellular space] + Uridine [extracellular space] => H+ [cytosol] + Uridine [cytosol]
   Genes: WP_012470432.1

26. Xanthosine transport in via proton symport
   H+ [extracellular space] + Xanthosine [extracellular space] <=> H+ [cytosol] + Xanthosine [cytosol]

Subsystem: Transport, extracellular